One subsystem of EMBL GEMs Sphingomonas astaxanthinifaciens DSM 22298, a genome-scale metabolic model of Sphingomonas astaxanthinifaciens DSM 22298: 8 reactions and 5 genes.
The model file names no subsystems; reactions are grouped by the subsystem or pathway that their identifiers have in BiGG, VMH, KEGG or MetaCyc, so a group may be only a fragment of its pathway.

1. Dihydroxy acid dehydratase  2 3 dihydroxy 3 methylpentanoate
   (R)-2,3-Dihydroxy-3-methylpentanoate => H2O + R 2 Oxo 3 methylpentanoate  (cytosol)

2. Isoleucine dehydrogenase, EC 1.4.1.20, 1.4.1.9
   H2O + L-Isoleucine + NAD+ <=> H+ + NADH + Ammonium + R 2 Oxo 3 methylpentanoate  (cytosol)
   Genes: WP_029940701.1

3. Formimidoylglutamase, EC 3.5.3.8
   H2O + N-Formimidoyl-L-glutamate => L-Glutamate + Formamide  (cytosol)
   Genes: WP_029941811.1

4. Ornithine transacetylase, EC 2.3.1.35
   N2-Acetyl-L-ornithine + L-Glutamate <=> N-Acetyl-L-glutamate + L Ornithine  (cytosol)

5. Ornithine carbamoyltransferase, EC 2.1.3.3
   Carbamoyl phosphate + L Ornithine <=> L-Citrulline + H+ + Phosphate  (cytosol)
   Genes: WP_029942090.1

6. Tryptophanase  L cysteine, EC 4.4.1.1, 4.4.1.28, 4.4.1.8
   L-Cysteine + H2O => H+ + Hydrogen sulfide + Ammonium + Pyruvate  (cytosol)
   Genes: WP_029941422.1

7. L methionine S oxide reductase  trdrd, EC 1.8.4.13, 1.8.4.14
   Reduced thioredoxin + L Methionine S oxide => H2O + L-Methionine + Oxidized thioredoxin  (cytosol)
   Genes: WP_029941151.1

8. L methionine S oxide reductase  H2O2
   Hydrogen peroxide + L-Methionine => H2O + L Methionine S oxide  (cytosol)
   Genes: WP_029941151.1

Genes: WP_029941811.1, WP_029940701.1, WP_029941151.1, WP_029942090.1, WP_029941422.1

Subsystem: Amino acids and related molecules